# Steroid degradation - Oceanicaulis alexandrii
KEGG pathway oax00984
Organism: Oceanicaulis alexandrii (Prokaryotes > Bacteria > Alphaproteobacteria > Oceanicaulis)
Derived from the reference map by orthology, which does not show that the pathway is active here.
Only part of this genome's gene assignments is listed here.
Class: Metabolism > Xenobiotics biodegradation and metabolism

Reactions:
3-[(3aS,4S,5R,7aS)-5-Hydroxy-7a-methyl-1-oxooctahydro-1H-inden-4-yl]-3-oxopropanoyl-CoA => Acetyl-CoA + (3aS,4S,5R,7aS)-5-Hydroxy-7a-methyl-1-oxooctahydro-1H-indene-4-carboxyl-CoA. 3-[(3aS,4S,5R,7aS)-5-Hydroxy-7a-methyl-1-oxooctahydro-1H-inden-4-yl]-3-oxopropanoyl-CoA + CoA <=> (3aS,4S,5R,7aS)-5-Hydroxy-7a-methyl-1-oxooctahydro-1H-indene-4-carboxyl-CoA + Acetyl-CoA (R13479, EC 2.3.1.16). Catalysed by acetyl-CoA acyltransferase: ABWI01_05900.
9-Carboxy-6-methyl-3,7-dioxononanoyl-CoA => Acetyl-CoA + 7-Carboxy-4-methyl-5-oxoheptanoyl-CoA. 9-Carboxy-6-methyl-3,7-dioxononanoyl-CoA + CoA <=> 7-Carboxy-4-methyl-5-oxoheptanoyl-CoA + Acetyl-CoA (R13483, EC 2.3.1.16). Catalysed by acetyl-CoA acyltransferase: ABWI01_05900.
(25R)-3-Oxocholest-4-en-26-oyl-CoA <=> (25S)-3-Oxocholest-4-en-26-oyl-CoA (R13462, EC 5.1.99.4). Catalysed by alpha-methylacyl-CoA racemase: ABWI01_01330.
3,24-Dioxocholest-4-en-26-oyl-CoA => Propanoyl-CoA + 3-Oxochol-4-en-24-oyl-CoA. 3,24-Dioxocholest-4-en-26-oyl-CoA + CoA <=> 3-Oxochol-4-en-24-oyl-CoA + Propanoyl-CoA (R13467, EC 2.3.1.16). Catalysed by acetyl-CoA acyltransferase: ABWI01_05900.
3,22-Dioxochol-4-en-24-oyl-CoA => Acetyl-CoA + 3-Oxopregnene-20-carboxyl-CoA. 3,22-Dioxochol-4-en-24-oyl-CoA + CoA <=> 3-Oxopregnene-20-carboxyl-CoA + Acetyl-CoA (R13471, EC 2.3.1.16). Catalysed by acetyl-CoA acyltransferase: ABWI01_05900.
